Organism: Arachis duranensis

Inferred computationally, by protein orthology, from the curated rice pathway; names of forms and residue numbers follow that pathway's proteins.

Steps, following the curated links (steps without a link are placed after those that make their inputs):

Reaction 1: dihydroxyacetone phosphate <=> D-glyceraldehyde 3-phosphate [plastid]
Inputs: DHAP
Outputs: GA3P
Compartment: plastid stroma
Catalyst: Aradu.3V0K1, triose-phosphate isomerase activity (EC 5.3.1.1)
Where:
  DHAP = glycerone phosphate(2-)
  GA3P = D-glyceraldehyde 3-phosphate(2-)
Leads to: step 2

Reaction 2: D-glyceraldehyde 3-phosphate + NADP+ + orthophosphate <=> 1,3-bisphospho-D-glycerate + NADPH + H+ [plastid]
Inputs: GA3P + NADP+ + Pi
Outputs: 1,3-Bisphospho-D-glycerate + NADPH + H+
Compartment: plastid stroma
Catalyst: GAPDH complex, glyceraldehyde-3-phosphate dehydrogenase (NADP+) (phosphorylating) activity (EC 1.2.1.13)
Where:
  1,3-Bisphospho-D-glycerate = 3-phosphonato-D-glyceroyl phosphate(4-)
  GAPDH complex = complex of 2 Aradu.3S60E, 2 Aradu.A3N3V

Reaction 3: alpha-D-glucose + ATP => alpha-D-glucose 6-phosphate + ADP [plastid]
Inputs: Glc + ATP
Outputs: Glc6P + ADP
Compartment: plastid stroma
Catalyst: Aradu.88KLW, hexokinase activity (EC 2.7.1.1)
Where:
  Glc = alpha-D-glucose
  Glc6P = alpha-D-glucose 6-phosphate(2-)

Genes (4): Aradu.3S60E, Aradu.3V0K1, Aradu.88KLW, Aradu.A3N3V

Pathway: Plastid glycolysis
Plant Reactome R-ADU-1119424; GO: glycolytic process (GO:0006096)

Part of: Carbohydrate metabolism